Pathway: Terpenoid backbone biosynthesis - Cellvibrio japonicus
KEGG pathway cja00900
Organism: Cellvibrio japonicus (Prokaryotes > Bacteria > other Gammaproteobacteria > Cellvibrio)
Genes are placed on KEGG's reference pathway by orthology. The organism may not use every step.
Class: Metabolism > Metabolism of terpenoids and polyketides

Terpenoids, also known as isoprenoids, are a large class of natural products consisting of isoprene (C5) units. There are two biosynthetic pathways, the mevalonate pathway and the non-mevalonate pathway or the MEP/DOXP pathway, for the terpenoid building blocks: isopentenyl diphosphate (IPP) and dimethylallyl diphosphate (DMAPP). The action of prenyltransferases then generates higher-order building blocks: geranyl diphosphate (GPP), farsenyl diphosphate (FPP), and geranylgeranyl diphosphate (GGPP), which are the precursors of monoterpenoids (C10), sesquiterpenoids (C15), and diterpenoids (C20), respectively. Condensation of these building blocks gives rise to the precursors of sterols (C30) and carotenoids (C40). The MEP/DOXP pathway is absent in higher animals and fungi, but in green plants the MEP/DOXP and mevalonate pathways co-exist in separate cellular compartments. The MEP/DOXP pathway, operating in the plastids, is responsible for the formation of essential oil monoterpenes and linalyl acetate, some sesquiterpenes, diterpenes, and carotenoids and phytol. The mevalonate pathway, operating in the cytosol, gives rise to triterpenes, sterols, and most sesquiterpenes.

C5 isoprenoid biosynthesis, non-mevalonate pathway (module M00096, partly present):
1. D-Glyceraldehyde 3-phosphate + Pyruvate <=> 1-Deoxy-D-xylulose 5-phosphate. Pyruvate + D-Glyceraldehyde 3-phosphate <=> 1-Deoxy-D-xylulose 5-phosphate + CO2 (R05636, EC 2.2.1.7). Catalysed by 1-deoxy-D-xylulose-5-phosphate synthase: dxs (CJA_3336).
2. 1-Deoxy-D-xylulose 5-phosphate => 2-C-Methyl-D-erythritol 4-phosphate. 2-C-Methyl-D-erythritol 4-phosphate + NADP+ <=> 1-Deoxy-D-xylulose 5-phosphate + NADPH + H+ (R05688, EC 1.1.1.267). Catalysed by 1-deoxy-D-xylulose-5-phosphate reductoisomerase: dxr (CJA_1118).
3. 2-C-Methyl-D-erythritol 4-phosphate => 4-(Cytidine 5'-diphospho)-2-C-methyl-D-erythritol. 2-C-Methyl-D-erythritol 4-phosphate + CTP <=> 4-(Cytidine 5'-diphospho)-2-C-methyl-D-erythritol + Diphosphate (R05633, EC 2.7.7.60). Catalysed by 2-C-methyl-D-erythritol 4-phosphate cytidylyltransferase: ispD (CJA_2223).
4. 4-(Cytidine 5'-diphospho)-2-C-methyl-D-erythritol => 2-Phospho-4-(cytidine 5'-diphospho)-2-C-methyl-D-erythritol. 4-(Cytidine 5'-diphospho)-2-C-methyl-D-erythritol + ATP <=> 2-Phospho-4-(cytidine 5'-diphospho)-2-C-methyl-D-erythritol + ADP (R05634, EC 2.7.1.148). Catalysed by 4-diphosphocytidyl-2-C-methyl-D-erythritol kinase: ispE (CJA_0646).
5. 2-Phospho-4-(cytidine 5'-diphospho)-2-C-methyl-D-erythritol => 2-C-Methyl-D-erythritol 2,4-cyclodiphosphate. 2-Phospho-4-(cytidine 5'-diphospho)-2-C-methyl-D-erythritol <=> 2-C-Methyl-D-erythritol 2,4-cyclodiphosphate + CMP (R05637, EC 4.6.1.12). Catalysed by 2-C-methyl-D-erythritol 2,4-cyclodiphosphate synthase: ispF (CJA_2222).
6. 2-C-Methyl-D-erythritol 2,4-cyclodiphosphate => 1-Hydroxy-2-methyl-2-butenyl 4-diphosphate. 2-C-Methyl-D-erythritol 2,4-cyclodiphosphate + 2 Reduced ferredoxin <=> 1-Hydroxy-2-methyl-2-butenyl 4-diphosphate + H2O + 2 Oxidized ferredoxin (R08689, EC 1.17.7.1). Catalysed by (E)-4-hydroxy-3-methylbut-2-enyl-diphosphate synthase: ispG (CJA_1481). Alternatively: 1-Hydroxy-2-methyl-2-butenyl 4-diphosphate + H2O + Oxidized flavodoxin <=> 2-C-Methyl-D-erythritol 2,4-cyclodiphosphate + Reduced flavodoxin (R10859, EC 1.17.7.3). Catalysed by (E)-4-hydroxy-3-methylbut-2-enyl-diphosphate synthase: ispG.
7. 1-Hydroxy-2-methyl-2-butenyl 4-diphosphate => Isopentenyl diphosphate. 1-Hydroxy-2-methyl-2-butenyl 4-diphosphate + 2 Reduced ferredoxin + 2 H+ <=> Isopentenyl diphosphate + 2 Oxidized ferredoxin + H2O (R05884, EC 1.17.7.4). Catalysed by 4-hydroxy-3-methylbut-2-en-1-yl diphosphate reductase: ispH (CJA_3214).
8. Isopentenyl diphosphate <=> Dimethylallyl diphosphate. Reaction R01123. No gene is listed for this step.

C10-C20 isoprenoid biosynthesis, bacteria (module M00364, partly present):
1. Dimethylallyl diphosphate + Isopentenyl diphosphate => Geranyl diphosphate. Dimethylallyl diphosphate + Isopentenyl diphosphate <=> Diphosphate + Geranyl diphosphate (R01658, EC 2.5.1.1). Catalysed by geranylgeranyl diphosphate synthase, type II: ispA (CJA_3335).
2. Geranyl diphosphate + Isopentenyl diphosphate => trans,trans-Farnesyl diphosphate. Geranyl diphosphate + Isopentenyl diphosphate <=> Diphosphate + trans,trans-Farnesyl diphosphate (R02003, EC 2.5.1.10). Catalysed by geranylgeranyl diphosphate synthase, type II: ispA.
3. trans,trans-Farnesyl diphosphate + Isopentenyl diphosphate => Geranylgeranyl diphosphate. trans,trans-Farnesyl diphosphate + Isopentenyl diphosphate <=> Diphosphate + Geranylgeranyl diphosphate (R02061, EC 2.5.1.29). Catalysed by geranylgeranyl diphosphate synthase, type II: ispA.

Further reactions:
  trans-Anhydromevalonate 5-phosphate => Isopentenyl phosphate. trans-Anhydromevalonate 5-phosphate <=> Isopentenyl phosphate + CO2 (R12895, EC 4.1.1.126). Catalysed by flavin prenyltransferase: CJA_2966.
  1-Hydroxy-2-methyl-2-butenyl 4-diphosphate => Dimethylallyl diphosphate. Dimethylallyl diphosphate + 2 Oxidized ferredoxin + H2O <=> 1-Hydroxy-2-methyl-2-butenyl 4-diphosphate + 2 Reduced ferredoxin + 2 H+ (R08210, EC 1.17.7.4). Catalysed by 4-hydroxy-3-methylbut-2-en-1-yl diphosphate reductase: ispH.
  trans,trans-Farnesyl diphosphate => di-trans,poly-cis-Undecaprenyl diphosphate. trans,trans-Farnesyl diphosphate + 8 Isopentenyl diphosphate <=> di-trans,poly-cis-Undecaprenyl diphosphate + 8 Diphosphate (R06447, EC 2.5.1.31). Catalysed by undecaprenyl diphosphate synthase: uppS (CJA_1116).
  trans,trans-Farnesyl diphosphate => all-trans-Octaprenyl diphosphate. trans,trans-Farnesyl diphosphate + 5 Isopentenyl diphosphate <=> all-trans-Octaprenyl diphosphate + 5 Diphosphate (R09248, EC 2.5.1.90). Catalysed by octaprenyl-diphosphate synthase: ispB (CJA_0751).

Compounds on the reference map, across all species:
Pyruvate; Acetyl-CoA; D-Glyceraldehyde 3-phosphate; Isopentenyl diphosphate; Dimethylallyl diphosphate; Acetoacetyl-CoA; Geranyl diphosphate; Geranylgeranyl diphosphate; (S)-3-Hydroxy-3-methylglutaryl-CoA; (R)-Mevalonate; trans,trans-Farnesyl diphosphate; (R)-5-Phosphomevalonate; (2E,6E)-Farnesol; (R)-5-Diphosphomevalonate; all-trans-Hexaprenyl diphosphate; cis-1,4-Polyisoprene; 2-trans,6-trans-Farnesal; all-trans-Nonaprenyl diphosphate; all-trans-Octaprenyl diphosphate; all-trans-Heptaprenyl diphosphate; all-trans-Pentaprenyl diphosphate; Protein C-terminal S-farnesyl-L-cysteine; di-trans,poly-cis-Undecaprenyl diphosphate; Protein C-terminal S-farnesyl-L-cysteine methyl ester; Phytyl diphosphate; ditrans,polycis-Polyprenyl diphosphate; Polyprenol; 2-C-Methyl-D-erythritol 4-phosphate; 4-(Cytidine 5'-diphospho)-2-C-methyl-D-erythritol; 2-Phospho-4-(cytidine 5'-diphospho)-2-C-methyl-D-erythritol; 1-Deoxy-D-xylulose 5-phosphate; 2-C-Methyl-D-erythritol 2,4-cyclodiphosphate; 1-Hydroxy-2-methyl-2-butenyl 4-diphosphate; Isoprene; 2-cis,6-trans-Farnesyl diphosphate; all-trans-Decaprenyl diphosphate; trans,octacis-Decaprenyl diphosphate; Farnesylcysteine; 2-cis,6-cis-Farnesyl diphosphate; tritrans,heptacis-Undecaprenyl diphosphate; trans,polycis-Polyprenyl diphosphate; S-Farnesyl protein; trans,trans-Farnesyl phosphate; Isopentenyl phosphate; (R)-Mevalonate 3-phosphate; (R)-Mevalonate 3,5-bisphosphate; trans-Anhydromevalonate 5-phosphate

Related pathways:
  Glycolysis / Gluconeogenesis; Ubiquinone and other terpenoid-quinone biosynthesis; Cysteine and methionine metabolism
